Ubiquinone biosynthesis in Trinickia violacea

Class: Cofactor biosynthesis. Proteins placed by automatic annotation (unreviewed entries).

Member: chorismate lyase (EC 4.1.3.40). Genes: ubiC (FAZ95_05445, A0A4P8IMC4)
  chorismate = 4-hydroxybenzoate + pyruvate [RHEA:16505]
Member: 4-hydroxybenzoate polyprenyltransferase (EC 2.5.1.39). Genes: ubiA (FAZ95_18515, A0A4P8IRI0)
  all-trans-octaprenyl diphosphate + 4-hydroxybenzoate = 4-hydroxy-3-(all-trans-octaprenyl)benzoate + diphosphate [RHEA:27782]
Member: 2-methoxy-6-polyprenyl-1,4-benzoquinol methylase (EC 2.1.1.201); demethylmenaquinone methyltransferase (EC 2.1.1.163). Genes: ubiE (FAZ95_02650, A0A4P8IHK9)
  a 2-methoxy-6-(all-trans-polyprenyl)benzene-1,4-diol + S-adenosyl-L-methionine = a 5-methoxy-2-methyl-3-(all-trans-polyprenyl)benzene-1,4-diol + S-adenosyl-L-homocysteine + H(+) [RHEA:28286]
  a 2-demethylmenaquinol + S-adenosyl-L-methionine = a menaquinol + S-adenosyl-L-homocysteine + H(+) [RHEA:42640]
Member: 4-hydroxy-3-polyprenylbenzoate decarboxylase (EC 4.1.1.98). Genes: ubiD (FAZ95_16895, A0A4P8IQQ8)
  a 4-hydroxy-3-(all-trans-polyprenyl)benzoate + H(+) = a 2-(all-trans-polyprenyl)phenol + CO2 [RHEA:41680]
Member: 3-demethylubiquinol 3-O-methyltransferase (EC 2.1.1.64); 2-polyprenyl-6-hydroxyphenol methylase (EC 2.1.1.222). Genes: ubiG (FAZ95_16255, A0A4P8ITD0)
  a 3-demethylubiquinol + S-adenosyl-L-methionine = a ubiquinol + S-adenosyl-L-homocysteine + H(+) [RHEA:44380]
  a 3-(all-trans-polyprenyl)benzene-1,2-diol + S-adenosyl-L-methionine = a 2-methoxy-6-(all-trans-polyprenyl)phenol + S-adenosyl-L-homocysteine + H(+) [RHEA:31411]
Member: 3-demethoxyubiquinol 3-hydroxylase (EC 1.14.99.60). Genes: coq7 (FAZ95_19355, A0A4P8ISR0)
  a 5-methoxy-2-methyl-3-(all-trans-polyprenyl)benzene-1,4-diol + AH2 + O2 = a 3-demethylubiquinol + A + H2O [RHEA:50908]
Other members. Genes: ubiK (FAZ95_02105, A0A4P8IKK4), ubiB (FAZ95_02665, A0A4P8IKV6), ubiJ (FAZ95_02660, A0A4P8IMY7), FAZ95_18675 (A0A4P8IV67), FAZ95_19495 (A0A4P8IYZ0)
